# Fatty acid biosynthesis - Aequorivita iocasae
KEGG pathway aic00061
Organism: Aequorivita iocasae (Prokaryotes > Bacteria > Bacteroidota > Aequorivita)
Genes are placed on KEGG's reference pathway by orthology. The organism may not use every step.
Class: Metabolism > Lipid metabolism

Fatty acid biosynthesis, elongation (module M00083, complete in this genome):
1) Acetyl-[acyl-carrier protein] + Malonyl-[acyl-carrier protein] => Acetoacetyl-[acp]. Acetyl-[acyl-carrier protein] + Malonyl-[acyl-carrier protein] <=> Acetoacetyl-[acp] + CO2 + Acyl-carrier protein (R04355, EC 2.3.1.179, 2.3.1.41). Catalysed by 3-oxoacyl-[acyl-carrier-protein] synthase I: JK629_12795, JK629_06245, JK629_06305, JK629_06325; 3-oxoacyl-[acyl-carrier-protein] synthase II: fabF (JK629_05425).
2) Acetoacetyl-[acp] <=> (3R)-3-Hydroxybutanoyl-[acyl-carrier protein]. (3R)-3-Hydroxybutanoyl-[acyl-carrier protein] + NADP+ <=> Acetoacetyl-[acp] + NADPH + H+ (R04533, EC 1.1.1.100). Catalysed by 3-oxoacyl-[acyl-carrier protein] reductase: fabG (JK629_12400), JK629_01365, fabG (JK629_06240).
3) (3R)-3-Hydroxybutanoyl-[acyl-carrier protein] <=> But-2-enoyl-[acyl-carrier protein]. (3R)-3-Hydroxybutanoyl-[acyl-carrier protein] <=> But-2-enoyl-[acyl-carrier protein] + H2O (R04428, EC 4.2.1.59). Catalysed by 3-hydroxyacyl-[acyl-carrier-protein] dehydratase: JK629_12800, JK629_06350; UDP-3-O-[3-hydroxymyristoyl] N-acetylglucosamine deacetylase / 3-hydroxyacyl-[acyl-carrier-protein] dehydratase: JK629_12370.
4) But-2-enoyl-[acyl-carrier protein] <=> Butyryl-[acp]. Butyryl-[acp] + NAD+ <=> But-2-enoyl-[acyl-carrier protein] + NADH + H+ (R04429, EC 1.3.1.9). Catalysed by enoyl-[acyl-carrier protein] reductase I: JK629_15345; enoyl-[acyl-carrier protein] reductase II: JK629_09790. Alternatively: Butyryl-[acp] + NADP+ <=> But-2-enoyl-[acyl-carrier protein] + NADPH + H+ (R04430, EC 1.3.1.10). Catalysed by enoyl-[acyl-carrier protein] reductase I: JK629_15345.
5) Butyryl-[acp] + Malonyl-[acyl-carrier protein] => 3-Oxohexanoyl-[acp]. Butyryl-[acp] + Malonyl-[acyl-carrier protein] <=> 3-Oxohexanoyl-[acp] + CO2 + Acyl-carrier protein (R04952, EC 2.3.1.179, 2.3.1.41). Catalysed by 3-oxoacyl-[acyl-carrier-protein] synthase I: JK629_12795, JK629_06245, JK629_06305, JK629_06325; 3-oxoacyl-[acyl-carrier-protein] synthase II: fabF.
6) 3-Oxohexanoyl-[acp] <=> (3R)-3-Hydroxyhexanoyl-[acyl-carrier protein]. (3R)-3-Hydroxyhexanoyl-[acyl-carrier protein] + NADP+ <=> 3-Oxohexanoyl-[acp] + NADPH + H+ (R04953, EC 1.1.1.100). Catalysed by 3-oxoacyl-[acyl-carrier protein] reductase: fabG, JK629_01365.
7) (3R)-3-Hydroxyhexanoyl-[acyl-carrier protein] <=> trans-Hex-2-enoyl-[acp]. (3R)-3-Hydroxyhexanoyl-[acyl-carrier protein] <=> trans-Hex-2-enoyl-[acp] + H2O (R04954, EC 4.2.1.59). Catalysed by 3-hydroxyacyl-[acyl-carrier-protein] dehydratase: JK629_12800, JK629_06350; UDP-3-O-[3-hydroxymyristoyl] N-acetylglucosamine deacetylase / 3-hydroxyacyl-[acyl-carrier-protein] dehydratase: JK629_12370.
8) trans-Hex-2-enoyl-[acp] <=> Hexanoyl-[acp]. Hexanoyl-[acp] + NAD+ <=> trans-Hex-2-enoyl-[acp] + NADH + H+ (R04955, EC 1.3.1.9). Catalysed by enoyl-[acyl-carrier protein] reductase I: JK629_15345; enoyl-[acyl-carrier protein] reductase II: JK629_09790. Alternatively: Hexanoyl-[acp] + NADP+ <=> trans-Hex-2-enoyl-[acp] + NADPH + H+ (R04956, EC 1.3.1.10). Catalysed by enoyl-[acyl-carrier protein] reductase I: JK629_15345.
9) Hexanoyl-[acp] + Malonyl-[acyl-carrier protein] => 3-Oxooctanoyl-[acp]. Hexanoyl-[acp] + Malonyl-[acyl-carrier protein] <=> 3-Oxooctanoyl-[acp] + CO2 + Acyl-carrier protein (R04957, EC 2.3.1.179, 2.3.1.41). Catalysed by 3-oxoacyl-[acyl-carrier-protein] synthase I: JK629_12795, JK629_06245, JK629_06305, JK629_06325; 3-oxoacyl-[acyl-carrier-protein] synthase II: fabF.
10) 3-Oxooctanoyl-[acp] <=> (3R)-3-Hydroxyoctanoyl-[acyl-carrier protein]. (3R)-3-Hydroxyoctanoyl-[acyl-carrier protein] + NADP+ <=> 3-Oxooctanoyl-[acp] + NADPH + H+ (R04536, EC 1.1.1.100). Catalysed by 3-oxoacyl-[acyl-carrier protein] reductase: fabG, JK629_01365.
11) (3R)-3-Hydroxyoctanoyl-[acyl-carrier protein] <=> trans-Oct-2-enoyl-[acp]. (3R)-3-Hydroxyoctanoyl-[acyl-carrier protein] <=> trans-Oct-2-enoyl-[acp] + H2O (R04537, EC 4.2.1.59). Catalysed by 3-hydroxyacyl-[acyl-carrier-protein] dehydratase: JK629_12800, JK629_06350; UDP-3-O-[3-hydroxymyristoyl] N-acetylglucosamine deacetylase / 3-hydroxyacyl-[acyl-carrier-protein] dehydratase: JK629_12370.
12) trans-Oct-2-enoyl-[acp] <=> Octanoyl-[acp]. Octanoyl-[acp] + NAD+ <=> trans-Oct-2-enoyl-[acp] + NADH + H+ (R04958, EC 1.3.1.9). Catalysed by enoyl-[acyl-carrier protein] reductase I: JK629_15345; enoyl-[acyl-carrier protein] reductase II: JK629_09790. Alternatively: Octanoyl-[acp] + NADP+ <=> trans-Oct-2-enoyl-[acp] + NADPH + H+ (R04959, EC 1.3.1.10). Catalysed by enoyl-[acyl-carrier protein] reductase I: JK629_15345.
13) Octanoyl-[acp] + Malonyl-[acyl-carrier protein] => 3-Oxodecanoyl-[acp]. Octanoyl-[acp] + Malonyl-[acyl-carrier protein] <=> 3-Oxodecanoyl-[acp] + CO2 + Acyl-carrier protein (R04960, EC 2.3.1.179, 2.3.1.41). Catalysed by 3-oxoacyl-[acyl-carrier-protein] synthase I: JK629_12795, JK629_06245, JK629_06305, JK629_06325; 3-oxoacyl-[acyl-carrier-protein] synthase II: fabF.
14) 3-Oxodecanoyl-[acp] <=> (3R)-3-Hydroxydecanoyl-[acyl-carrier protein]. (3R)-3-Hydroxydecanoyl-[acyl-carrier protein] + NADP+ <=> 3-Oxodecanoyl-[acp] + NADPH (R04534, EC 1.1.1.100). Catalysed by 3-oxoacyl-[acyl-carrier protein] reductase: fabG, JK629_01365.
15) (3R)-3-Hydroxydecanoyl-[acyl-carrier protein] <=> trans-Dec-2-enoyl-[acp]. (3R)-3-Hydroxydecanoyl-[acyl-carrier protein] <=> trans-Dec-2-enoyl-[acp] + H2O (R04535, EC 4.2.1.59). Catalysed by 3-hydroxyacyl-[acyl-carrier-protein] dehydratase: JK629_12800, JK629_06350; UDP-3-O-[3-hydroxymyristoyl] N-acetylglucosamine deacetylase / 3-hydroxyacyl-[acyl-carrier-protein] dehydratase: JK629_12370.
16) trans-Dec-2-enoyl-[acp] <=> Decanoyl-[acp]. Decanoyl-[acp] + NAD+ <=> trans-Dec-2-enoyl-[acp] + NADH + H+ (R04961, EC 1.3.1.9). Catalysed by enoyl-[acyl-carrier protein] reductase I: JK629_15345; enoyl-[acyl-carrier protein] reductase II: JK629_09790. Alternatively: Decanoyl-[acp] + NADP+ <=> trans-Dec-2-enoyl-[acp] + NADPH + H+ (R04962, EC 1.3.1.10). Catalysed by enoyl-[acyl-carrier protein] reductase I: JK629_15345.
17) Decanoyl-[acp] + Malonyl-[acyl-carrier protein] => 3-Oxododecanoyl-[acp]. Decanoyl-[acp] + Malonyl-[acyl-carrier protein] <=> 3-Oxododecanoyl-[acp] + CO2 + Acyl-carrier protein (R04963, EC 2.3.1.179, 2.3.1.41). Catalysed by 3-oxoacyl-[acyl-carrier-protein] synthase I: JK629_12795, JK629_06245, JK629_06305, JK629_06325; 3-oxoacyl-[acyl-carrier-protein] synthase II: fabF.
18) 3-Oxododecanoyl-[acp] <=> (3R)-3-Hydroxydodecanoyl-[acyl-carrier protein]. (3R)-3-Hydroxydodecanoyl-[acyl-carrier protein] + NADP+ <=> 3-Oxododecanoyl-[acp] + NADPH + H+ (R04964, EC 1.1.1.100). Catalysed by 3-oxoacyl-[acyl-carrier protein] reductase: fabG, JK629_01365.
19) (3R)-3-Hydroxydodecanoyl-[acyl-carrier protein] <=> trans-Dodec-2-enoyl-[acp]. (3R)-3-Hydroxydodecanoyl-[acyl-carrier protein] <=> trans-Dodec-2-enoyl-[acp] + H2O (R04965, EC 4.2.1.59). Catalysed by 3-hydroxyacyl-[acyl-carrier-protein] dehydratase: JK629_12800, JK629_06350; UDP-3-O-[3-hydroxymyristoyl] N-acetylglucosamine deacetylase / 3-hydroxyacyl-[acyl-carrier-protein] dehydratase: JK629_12370.
20) trans-Dodec-2-enoyl-[acp] <=> Dodecanoyl-[acyl-carrier protein]. Dodecanoyl-[acyl-carrier protein] + NAD+ <=> trans-Dodec-2-enoyl-[acp] + NADH + H+ (R04724, EC 1.3.1.9). Catalysed by enoyl-[acyl-carrier protein] reductase I: JK629_15345; enoyl-[acyl-carrier protein] reductase II: JK629_09790. Alternatively: Dodecanoyl-[acyl-carrier protein] + NADP+ <=> trans-Dodec-2-enoyl-[acp] + NADPH + H+ (R04725, EC 1.3.1.10). Catalysed by enoyl-[acyl-carrier protein] reductase I: JK629_15345.
21) Dodecanoyl-[acyl-carrier protein] + Malonyl-[acyl-carrier protein] => 3-Oxotetradecanoyl-[acp]. Dodecanoyl-[acyl-carrier protein] + Malonyl-[acyl-carrier protein] <=> 3-Oxotetradecanoyl-[acp] + CO2 + Acyl-carrier protein (R04726, EC 2.3.1.179, 2.3.1.41). Catalysed by 3-oxoacyl-[acyl-carrier-protein] synthase I: JK629_12795, JK629_06245, JK629_06305, JK629_06325; 3-oxoacyl-[acyl-carrier-protein] synthase II: fabF.
22) 3-Oxotetradecanoyl-[acp] <=> (3R)-3-Hydroxytetradecanoyl-[acyl-carrier protein]. (3R)-3-Hydroxytetradecanoyl-[acyl-carrier protein] + NADP+ <=> 3-Oxotetradecanoyl-[acp] + NADPH + H+ (R04566, EC 1.1.1.100). Catalysed by 3-oxoacyl-[acyl-carrier protein] reductase: fabG, JK629_01365.
23) (3R)-3-Hydroxytetradecanoyl-[acyl-carrier protein] <=> trans-Tetradec-2-enoyl-[acp]. (3R)-3-Hydroxytetradecanoyl-[acyl-carrier protein] <=> trans-Tetradec-2-enoyl-[acp] + H2O (R04568, EC 4.2.1.59). Catalysed by 3-hydroxyacyl-[acyl-carrier-protein] dehydratase: JK629_12800, JK629_06350; UDP-3-O-[3-hydroxymyristoyl] N-acetylglucosamine deacetylase / 3-hydroxyacyl-[acyl-carrier-protein] dehydratase: JK629_12370.
24) trans-Tetradec-2-enoyl-[acp] <=> Tetradecanoyl-[acp]. Tetradecanoyl-[acp] + NAD+ <=> trans-Tetradec-2-enoyl-[acp] + NADH + H+ (R04966, EC 1.3.1.9). Catalysed by enoyl-[acyl-carrier protein] reductase I: JK629_15345; enoyl-[acyl-carrier protein] reductase II: JK629_09790. Alternatively: Tetradecanoyl-[acp] + NADP+ <=> trans-Tetradec-2-enoyl-[acp] + NADPH + H+ (R04967, EC 1.3.1.10). Catalysed by enoyl-[acyl-carrier protein] reductase I: JK629_15345.
25) Tetradecanoyl-[acp] + Malonyl-[acyl-carrier protein] => 3-Oxohexadecanoyl-[acp]. Tetradecanoyl-[acp] + Malonyl-[acyl-carrier protein] <=> 3-Oxohexadecanoyl-[acp] + CO2 + Acyl-carrier protein (R04968, EC 2.3.1.179, 2.3.1.41). Catalysed by 3-oxoacyl-[acyl-carrier-protein] synthase I: JK629_12795, JK629_06245, JK629_06305, JK629_06325; 3-oxoacyl-[acyl-carrier-protein] synthase II: fabF.
26) 3-Oxohexadecanoyl-[acp] <=> (3R)-3-Hydroxypalmitoyl-[acyl-carrier protein]. (3R)-3-Hydroxypalmitoyl-[acyl-carrier protein] + NADP+ <=> 3-Oxohexadecanoyl-[acp] + NADPH + H+ (R04543, EC 1.1.1.100). Catalysed by 3-oxoacyl-[acyl-carrier protein] reductase: fabG, JK629_01365.
27) (3R)-3-Hydroxypalmitoyl-[acyl-carrier protein] <=> trans-Hexadec-2-enoyl-[acp]. (3R)-3-Hydroxypalmitoyl-[acyl-carrier protein] <=> trans-Hexadec-2-enoyl-[acp] + H2O (R04544, EC 4.2.1.59). Catalysed by 3-hydroxyacyl-[acyl-carrier-protein] dehydratase: JK629_12800, JK629_06350; UDP-3-O-[3-hydroxymyristoyl] N-acetylglucosamine deacetylase / 3-hydroxyacyl-[acyl-carrier-protein] dehydratase: JK629_12370.
28) trans-Hexadec-2-enoyl-[acp] <=> Hexadecanoyl-[acp]. Hexadecanoyl-[acp] + NAD+ <=> trans-Hexadec-2-enoyl-[acp] + NADH + H+ (R04969, EC 1.3.1.9). Catalysed by enoyl-[acyl-carrier protein] reductase I: JK629_15345; enoyl-[acyl-carrier protein] reductase II: JK629_09790. Alternatively: Hexadecanoyl-[acp] + NADP+ <=> trans-Hexadec-2-enoyl-[acp] + NADPH + H+ (R04970, EC 1.3.1.10). Catalysed by enoyl-[acyl-carrier protein] reductase I: JK629_15345.

Fatty acid biosynthesis, initiation (module M00082, complete in this genome):
1) Acetyl-CoA <=> Malonyl-CoA. ATP + Acetyl-CoA + HCO3- <=> ADP + Orthophosphate + Malonyl-CoA (R00742, EC 6.4.1.2). Catalysed by acetyl-CoA carboxylase, biotin carboxylase subunit: accC (JK629_05180); acetyl-CoA carboxylase carboxyl transferase subunit alpha: JK629_10170; acetyl-CoA carboxylase carboxyl transferase subunit beta: JK629_01625; acetyl-CoA carboxylase biotin carboxyl carrier protein: accB (JK629_05175).
2) Malonyl-CoA => Malonyl-[acyl-carrier protein]. Malonyl-CoA + Acyl-carrier protein <=> CoA + Malonyl-[acyl-carrier protein] (R01626, EC 2.3.1.39). Catalysed by [acyl-carrier-protein] S-malonyltransferase: fabD (JK629_02955).
3) From the substrate of step 1: Acetyl-CoA => Acetyl-[acyl-carrier protein]. Reaction R01624. No gene is listed for this step.
4) Acetyl-[acyl-carrier protein] + Malonyl-[acyl-carrier protein] => Acetoacetyl-[acp]. Reaction R04355 (JK629_12795, JK629_06245, JK629_06305, JK629_06325, fabF), as in step 1 of module M00083.
Alternative to steps 3-4: Acetyl-CoA + Malonyl-[acyl-carrier protein] => Acetoacetyl-[acp]. Acetyl-CoA + Malonyl-[acyl-carrier protein] <=> Acetoacetyl-[acp] + CoA + CO2 (R10707, EC 2.3.1.180). Catalysed by 3-oxoacyl-[acyl-carrier-protein] synthase III: JK629_02575, JK629_05170, JK629_06265, JK629_09535.

Further reactions:
Hexadecanoic acid => Palmitoyl-CoA. ATP + Hexadecanoic acid + CoA <=> AMP + Palmitoyl-CoA + Diphosphate (R01280, EC 6.2.1.3). Catalysed by long-chain-fatty-acid---CoA ligase: JK629_13915.
Acyl-[acyl-carrier protein] + Malonyl-[acyl-carrier protein] => 3-Oxoacyl-[acyl-carrier protein]. Acyl-[acyl-carrier protein] + Malonyl-[acyl-carrier protein] <=> 3-Oxoacyl-[acyl-carrier protein] + CO2 + Acyl-carrier protein (R02768, EC 2.3.1.179, 2.3.1.41). Catalysed by 3-oxoacyl-[acyl-carrier-protein] synthase I: JK629_12795, JK629_06245, JK629_06305, JK629_06325; 3-oxoacyl-[acyl-carrier-protein] synthase II: fabF.
3-Oxoacyl-[acyl-carrier protein] <=> (3R)-3-Hydroxyacyl-[acyl-carrier protein]. (3R)-3-Hydroxyacyl-[acyl-carrier protein] + NADP+ <=> 3-Oxoacyl-[acyl-carrier protein] + NADPH + H+ (R02767, EC 1.1.1.100). Catalysed by 3-oxoacyl-[acyl-carrier protein] reductase: fabG, JK629_01365.
(3R)-3-Hydroxyacyl-[acyl-carrier protein] <=> trans-2,3-Dehydroacyl-[acyl-carrier protein]. (3R)-3-Hydroxyacyl-[acyl-carrier protein] <=> trans-2,3-Dehydroacyl-[acyl-carrier protein] + H2O (R10208, EC 4.2.1.59). Catalysed by 3-hydroxyacyl-[acyl-carrier-protein] dehydratase: JK629_12800, JK629_06350; UDP-3-O-[3-hydroxymyristoyl] N-acetylglucosamine deacetylase / 3-hydroxyacyl-[acyl-carrier-protein] dehydratase: JK629_12370.
trans-2,3-Dehydroacyl-[acyl-carrier protein] <=> Acyl-[acyl-carrier protein]. Acyl-[acyl-carrier protein] + NAD+ <=> trans-2,3-Dehydroacyl-[acyl-carrier protein] + NADH + H+ (R01403, EC 1.3.1.9). Catalysed by enoyl-[acyl-carrier protein] reductase I: JK629_15345; enoyl-[acyl-carrier protein] reductase II: JK629_09790.
trans-2,3-Dehydroacyl-[acyl-carrier protein] <=> Acyl-[acyl-carrier protein]. Acyl-[acyl-carrier protein] + NADP+ <=> trans-2,3-Dehydroacyl-[acyl-carrier protein] + NADPH + H+ (R01404, EC 1.3.1.10). Catalysed by enoyl-[acyl-carrier protein] reductase I: JK629_15345.
Hexadecanoyl-[acp] + Malonyl-[acyl-carrier protein] => 3-Oxostearoyl-[acp]. Hexadecanoyl-[acp] + Malonyl-[acyl-carrier protein] <=> 3-Oxostearoyl-[acp] + Acyl-carrier protein + CO2 (R07762, EC 2.3.1.179, 2.3.1.41). Catalysed by 3-oxoacyl-[acyl-carrier-protein] synthase I: JK629_12795, JK629_06245, JK629_06305, JK629_06325; 3-oxoacyl-[acyl-carrier-protein] synthase II: fabF.
3-Oxostearoyl-[acp] <=> (3R)-3-Hydroxyoctadecanoyl-[acyl-carrier protein]. 3-Oxostearoyl-[acp] + NADPH + H+ <=> (3R)-3-Hydroxyoctadecanoyl-[acyl-carrier protein] + NADP+ (R07763, EC 1.1.1.100). Catalysed by 3-oxoacyl-[acyl-carrier protein] reductase: fabG, JK629_01365.
(3R)-3-Hydroxyoctadecanoyl-[acyl-carrier protein] <=> (2E)-Octadecenoyl-[acp]. (3R)-3-Hydroxyoctadecanoyl-[acyl-carrier protein] <=> (2E)-Octadecenoyl-[acp] + H2O (R07764, EC 2.3.1.-, 4.2.1.-). Catalysed by 3-hydroxyacyl-[acyl-carrier-protein] dehydratase: JK629_12800, JK629_06350.
(2E)-Octadecenoyl-[acp] <=> Octadecanoyl-[acyl-carrier protein]. (2E)-Octadecenoyl-[acp] + NADH + H+ <=> Octadecanoyl-[acyl-carrier protein] + NAD+ (R07765, EC 1.3.1.9). Catalysed by enoyl-[acyl-carrier protein] reductase I: JK629_15345; enoyl-[acyl-carrier protein] reductase II: JK629_09790.
Octadecanoyl-[acyl-carrier protein] => Oleoyl-[acyl-carrier protein]. Octadecanoyl-[acyl-carrier protein] + 2 Reduced ferredoxin + Oxygen + 2 H+ <=> Oleoyl-[acyl-carrier protein] + 2 Oxidized ferredoxin + 2 H2O (R03370, EC 1.14.19.2). Catalysed by acyl-[acyl-carrier protein] desaturase: JK629_05325.
Hexadecanoyl-[acp] => Hexadecenoyl-[acyl-carrier protein]. Hexadecanoyl-[acp] + 2 Reduced ferredoxin + Oxygen + 2 H+ <=> Hexadecenoyl-[acyl-carrier protein] + 2 Oxidized ferredoxin + 2 H2O (R08161, EC 1.14.19.2). Catalysed by acyl-[acyl-carrier protein] desaturase: JK629_05325.
Long-chain fatty acid => Long-chain acyl-CoA. ATP + Long-chain fatty acid + CoA <=> AMP + Diphosphate + Long-chain acyl-CoA (R00390, EC 6.2.1.3). Catalysed by long-chain-fatty-acid---CoA ligase: JK629_13915.

Compounds on the reference map, across all species:
Acetyl-CoA; Malonyl-CoA; Palmitoyl-CoA; Acyl-[acyl-carrier protein]; Acyl-carrier protein; Hexadecanoic acid; Malonate; Long-chain fatty acid; 3-Oxoacyl-[acyl-carrier protein]; trans-2,3-Dehydroacyl-[acyl-carrier protein]; (9Z)-Octadecenoic acid; Oleoyl-[acyl-carrier protein]; Malonyl-[acyl-carrier protein]; (3R)-3-Hydroxyacyl-[acyl-carrier protein]; Octadecanoic acid; Decanoic acid; Dodecanoic acid; Long-chain acyl-CoA; Acetyl-[acyl-carrier protein]; Octadecanoyl-[acyl-carrier protein]; cis-Dec-3-enoyl-[acp]; But-2-enoyl-[acyl-carrier protein]; (3R)-3-Hydroxybutanoyl-[acyl-carrier protein]; (3R)-3-Hydroxydecanoyl-[acyl-carrier protein]; (3R)-3-Hydroxyoctanoyl-[acyl-carrier protein]; (3R)-3-Hydroxypalmitoyl-[acyl-carrier protein]; (3R)-3-Hydroxytetradecanoyl-[acyl-carrier protein]; Dodecanoyl-[acyl-carrier protein]; Acetoacetyl-[acp]; Butyryl-[acp]; 3-Oxohexanoyl-[acp]; (3R)-3-Hydroxyhexanoyl-[acyl-carrier protein]; trans-Hex-2-enoyl-[acp]; Hexanoyl-[acp]; 3-Oxooctanoyl-[acp]; trans-Oct-2-enoyl-[acp]; Octanoyl-[acp]; 3-Oxodecanoyl-[acp]; trans-Dec-2-enoyl-[acp]; Decanoyl-[acp]; 3-Oxododecanoyl-[acp]; (3R)-3-Hydroxydodecanoyl-[acyl-carrier protein]; trans-Dodec-2-enoyl-[acp]; 3-Oxotetradecanoyl-[acp]; trans-Tetradec-2-enoyl-[acp]; Tetradecanoyl-[acp]; 3-Oxohexadecanoyl-[acp]; trans-Hexadec-2-enoyl-[acp]; Hexadecanoyl-[acp]; Octanoic acid; Tetradecanoic acid; (9Z)-Hexadecenoic acid; 3-Oxostearoyl-[acp]; (3R)-3-Hydroxyoctadecanoyl-[acyl-carrier protein]; (2E)-Octadecenoyl-[acp]; Hexadecenoyl-[acyl-carrier protein]; Long-chain acyl-[acyl-carrier protein]; n-7 Unsaturated acyl-[acyl-carrier protein]

Modules complete in this genome:
beta-Oxidation, acyl-CoA synthesis (M00086)
Fatty acid biosynthesis, initiation (M00082)
Fatty acid biosynthesis, elongation (M00083)

Related pathways:
Citrate cycle (TCA cycle); Fatty acid degradation; beta-Alanine metabolism; Glycerolipid metabolism; Glycerophospholipid metabolism; Pyruvate metabolism; Lipoic acid metabolism
